Protein homeostasis > ubiquitin-proteasome system > ubiquitin-fold protein conjugation > Cullin-based ubiquitylation complexes > CUL3-BTB E3 ubiquitin ligase complexes > BTB/POZ substrate adaptor activities > substate adaptor (BT)
Lonicera japonica, MapMan bin assignment (PLAZA 5.0)

Identifier: 19.2.2.8.2.2.4
Parent bin: Protein homeostasis > ubiquitin-proteasome system > ubiquitin-fold protein conjugation > Cullin-based ubiquitylation complexes > CUL3-BTB E3 ubiquitin ligase complexes > BTB/POZ substrate adaptor activities

Genes assigned to this bin (4):
- Lj4A162T73
- Lj5A101T104
- Lj6A270T15
- Lj9A472T90
